Pathway: Ether lipid metabolism - Anoplopoma fimbria (sablefish)
KEGG pathway afb00565
Organism: Anoplopoma fimbria (sablefish) (Eukaryotes > Animals > Fishes > other Teleostei)
The steps and any description are KEGG's general ones. This genome's genes are matched to them by orthology.
Class: Metabolism > Lipid metabolism

[Sulfoglycolipids biosynthesis, ceramide/1-alkyl-2-acylglycerol => sulfatide/seminolipid (module M00067, complete in this genome)]
Step 1: N-Acylsphingosine => Galactosylceramide. UDP-alpha-D-galactose + N-Acylsphingosine <=> UDP + Galactosylceramide (R01500, EC 2.4.1.47). Catalysed by ceramide galactosyltransferase: ugt8 (129096381).
Step 2: Galactosylceramide => Sulfatide. 3'-Phosphoadenylyl sulfate + Galactosylceramide <=> Adenosine 3',5'-bisphosphate + Sulfatide (R04017, EC 2.8.2.11). Catalysed by galactosylceramide sulfotransferase: 129095758, gal3st1a (129101761), gal3st1b (129102805).
Step 3: New starting compound: 1-Alkyl-2-acylglycerol => Galactosyl-1-alkyl-2-acylglycerol. 1-Alkyl-2-acylglycerol + UDP-alpha-D-galactose <=> Galactosyl-1-alkyl-2-acylglycerol + UDP (R10804, EC 2.4.1.47). Catalysed by ceramide galactosyltransferase: ugt8.
Step 4: Galactosyl-1-alkyl-2-acylglycerol => Seminolipid. 3'-Phosphoadenylyl sulfate + Galactosyl-1-alkyl-2-acylglycerol <=> Adenosine 3',5'-bisphosphate + Seminolipid (R10805, EC 2.8.2.11). Catalysed by galactosylceramide sulfotransferase: 129095758, gal3st1a, gal3st1b.

[Further reactions]
1-(1-Alkenyl)-sn-glycero-3-phosphocholine => sn-Glycero-3-phosphocholine. 1-(1-Alkenyl)-sn-glycero-3-phosphocholine + H2O <=> Aldehyde + sn-Glycero-3-phosphocholine (R02745, EC 3.3.2.2). Catalysed by alkenylglycerophosphocholine hydrolase: 129098073, tmem86b (129098103), tmem86a (129108790).
sn-Glycero-3-phosphoethanolamine => 1-(1-Alkenyl)-sn-glycero-3-phosphoethanolamine. 1-(1-Alkenyl)-sn-glycero-3-phosphoethanolamine + H2O <=> Aldehyde + sn-Glycero-3-phosphoethanolamine (R03415, EC 3.3.2.2). Catalysed by alkenylglycerophosphocholine hydrolase: 129098073, tmem86b, tmem86a.
1-(1-Alkenyl)-sn-glycero-3-phosphoethanolamine => O-1-Alk-1-enyl-2-acyl-sn-glycero-3-phosphoethanolamine. Acyl-CoA + 1-(1-Alkenyl)-sn-glycero-3-phosphoethanolamine <=> CoA + O-1-Alk-1-enyl-2-acyl-sn-glycero-3-phosphoethanolamine (R04413, EC 2.3.1.121). Catalysed by lysophospholipid acyltransferase: lpcat4 (129093098).
O-1-Alk-1-enyl-2-acyl-sn-glycero-3-phosphoethanolamine => 1-(1-Alkenyl)-sn-glycero-3-phosphoethanolamine. O-1-Alk-1-enyl-2-acyl-sn-glycero-3-phosphoethanolamine + H2O <=> 1-(1-Alkenyl)-sn-glycero-3-phosphoethanolamine + Carboxylate (R07379, EC 3.1.1.4). Catalysed by secretory phospholipase A2: pla2g12b (129092519), 129095924, pla2g12a (129096139), pla2g10 (129098577), 129100660, pla2g1b (129101358), 129101573, pla2g3 (129102259), 129102622, 129102638; phospholipase B1, membrane-associated: plb1 (129103966), 129107591; cytosolic phospholipase A2: pla2g4f.1 (129092787), pla2g4ab (129094097), 129098367; calcium-independent phospholipase A2: pla2g6 (129095507), 129116800; HRAS-like suppressor 3: 129090199, 129103068, plaat1l (129111527).
1-(1-Alkenyl)-sn-glycero-3-phosphoethanolamine => 1-(1-Alkenyl)-sn-glycerol. 1-(1-Alkenyl)-sn-glycero-3-phosphoethanolamine + H2O <=> 1-(1-Alkenyl)-sn-glycerol + Ethanolamine phosphate (R07380, EC 3.1.4.-). Catalysed by ectonucleotide pyrophosphatase/phosphodiesterase family member 6: enpp6 (129116290).
1-(1-Alkenyl)-sn-glycero-3-phosphoethanolamine => 1-(1-Alkenyl)-sn-glycero-3-phosphate. 1-(1-Alkenyl)-sn-glycero-3-phosphoethanolamine + H2O <=> 1-(1-Alkenyl)-sn-glycero-3-phosphate + Ethanolamine (R07388, EC 3.1.4.39). Catalysed by ectonucleotide pyrophosphatase/phosphodiesterase family member 2: enpp2l (129096846), enpp2 (129109822); lysophospholipase D: gdpd1 (129090929), gdpd3a (129098710).
O-1-Alk-1-enyl-2-acyl-sn-glycero-3-phosphoethanolamine <=> 1-Alkenyl-2-acylglycerol. O-1-Alk-1-enyl-2-acyl-sn-glycero-3-phosphoethanolamine + CMP <=> 1-Alkenyl-2-acylglycerol + CDP-ethanolamine (R07384, EC 2.7.8.1). Catalysed by ethanolaminephosphotransferase: selenoi (129107139); choline/ethanolamine phosphotransferase: cept1b (129106071).
O-1-Alk-1-enyl-2-acyl-sn-glycero-3-phosphoethanolamine => 2-Acyl-1-(1-alkenyl)-sn-glycero-3-phosphate. O-1-Alk-1-enyl-2-acyl-sn-glycero-3-phosphoethanolamine + H2O <=> 2-Acyl-1-(1-alkenyl)-sn-glycero-3-phosphate + Ethanolamine (R07385, EC 3.1.4.4). Catalysed by phospholipase D1/2: pld1a (129103324), pld1b (129110467), pld2 (129113330); phospholipase D3/4: pld7 (129089719), 129103533, pld3 (129115726).
1-Alkyl-2-acetyl-sn-glycerol => 2-Acetyl-1-alkyl-sn-glycero-3-phosphocholine. CDP-choline + 1-Alkyl-2-acetyl-sn-glycerol <=> CMP + 2-Acetyl-1-alkyl-sn-glycero-3-phosphocholine (R04321, EC 2.7.8.2). Catalysed by diacylglycerol cholinephosphotransferase: chpt1 (129112453); choline/ethanolamine phosphotransferase: cept1b.
2-Acetyl-1-alkyl-sn-glycero-3-phosphocholine => 1-Organyl-2-lyso-sn-glycero-3-phosphocholine. 2-Acetyl-1-alkyl-sn-glycero-3-phosphocholine + H2O <=> 1-Organyl-2-lyso-sn-glycero-3-phosphocholine + Acetate (R04452, EC 3.1.1.47). Catalysed by platelet-activating factor acetylhydrolase: pla2g7 (129107113); platelet-activating factor acetylhydrolase IB subunit alpha: 129090329, 129113365; platelet-activating factor acetylhydrolase IB subunit beta/gamma: pafah1b3 (129109059), pafah1b2 (129113517), 129116758.
1-Organyl-2-lyso-sn-glycero-3-phosphocholine => 2-Acetyl-1-alkyl-sn-glycero-3-phosphocholine. Acetyl-CoA + 1-Organyl-2-lyso-sn-glycero-3-phosphocholine <=> CoA + 2-Acetyl-1-alkyl-sn-glycero-3-phosphocholine (R03437, EC 2.3.1.67). Catalysed by lysophosphatidylcholine acyltransferase / lyso-PAF acetyltransferase: lpcat1 (129097262), lpcat2 (129100928), 129109694; lysophospholipid acyltransferase: lpcat4.
1-Organyl-2-lyso-sn-glycero-3-phosphocholine => 1-Radyl-2-acyl-sn-glycero-3-phosphocholine. Acyl-CoA + 1-Organyl-2-lyso-sn-glycero-3-phosphocholine <=> CoA + 1-Radyl-2-acyl-sn-glycero-3-phosphocholine (R03438, EC 2.3.1.23). Catalysed by lysophosphatidylcholine acyltransferase / lyso-PAF acetyltransferase: lpcat1, lpcat2, 129109694.
1-Radyl-2-acyl-sn-glycero-3-phosphocholine => 1-Organyl-2-lyso-sn-glycero-3-phosphocholine. 1-Radyl-2-acyl-sn-glycero-3-phosphocholine + H2O <=> 1-Organyl-2-lyso-sn-glycero-3-phosphocholine + Carboxylate (R07387, EC 3.1.1.4). Catalysed by secretory phospholipase A2: pla2g12b, 129095924, pla2g12a, pla2g10, 129100660, pla2g1b, 129101573, pla2g3, 129102622, 129102638; phospholipase B1, membrane-associated: plb1, 129107591; cytosolic phospholipase A2: pla2g4f.1, pla2g4ab, 129098367; calcium-independent phospholipase A2: pla2g6, 129116800; HRAS-like suppressor 3: 129090199, 129103068, plaat1l.
2-Acyl-1-alkyl-sn-glycero-3-phosphate => 1-Alkyl-2-acylglycerol. 2-Acyl-1-alkyl-sn-glycero-3-phosphate + H2O <=> 1-Alkyl-2-acylglycerol + Orthophosphate (R04162, EC 3.1.3.4). Catalysed by phospholipid phosphatase: plpp2b (129094330), plpp3 (129094814), 129095761, ppap2d (129098880), 129101378, plpp1a (129102120), plpp2a (129103440), 129113861.
1-Alkyl-2-acylglycerol => 1-Alkyl-2-acylglycerophosphoethanolamine. CDP-ethanolamine + 1-Alkyl-2-acylglycerol <=> CMP + 1-Alkyl-2-acylglycerophosphoethanolamine (R06364, EC 2.7.8.1). Catalysed by ethanolaminephosphotransferase: selenoi; choline/ethanolamine phosphotransferase: cept1b.
1-Alkyl-2-acylglycerophosphoethanolamine => O-1-Alk-1-enyl-2-acyl-sn-glycero-3-phosphoethanolamine. 1-Alkyl-2-acylglycerophosphoethanolamine + 2 Ferrocytochrome b5 + Oxygen + 2 H+ <=> O-1-Alk-1-enyl-2-acyl-sn-glycero-3-phosphoethanolamine + 2 Ferricytochrome b5 + 2 H2O (R04571, EC 1.14.19.77). Catalysed by plasmanylethanolamine desaturase: peds1b (129099481), peds1a (129108519).
1-Alkyl-2-acylglycerol => 1-Radyl-2-acyl-sn-glycero-3-phosphocholine. 1-Alkyl-2-acylglycerol + CDP-choline <=> 1-Radyl-2-acyl-sn-glycero-3-phosphocholine + CMP (R07389, EC 2.7.8.2). Catalysed by diacylglycerol cholinephosphotransferase: chpt1; choline/ethanolamine phosphotransferase: cept1b.
Acylglycerone phosphate => O-Alkylglycerone phosphate. Acylglycerone phosphate + Long-chain alcohol <=> O-Alkylglycerone phosphate + Long-chain acid anion (R04311, EC 2.5.1.26). Catalysed by alkyldihydroxyacetonephosphate synthase: agps (129104468).

[Modules complete in this genome]
Sulfoglycolipids biosynthesis, ceramide/1-alkyl-2-acylglycerol => sulfatide/seminolipid (M00067)
